Polypeptide chain elongation in Paenibacillus glucanolyticus

Class: Protein biosynthesis. Proteins placed by automatic annotation (unreviewed entries).

Other members. Genes: efp (AWU65_19640, A0A163LBT4)
